Organism: Collimonas arenae. Proteins placed by automatic annotation (unreviewed entries).

Sub-pathway: (S)-malate from isocitrate
Step 2 of 2: malate synthase (EC 2.3.3.9). Genes: LT85_2202 (A0A0A1FC70), aceB (CAter282_1977, A0A127QI52)
  glyoxylate + acetyl-CoA + H2O = (S)-malate + CoA + H(+) [RHEA:18181]

Pathway: glyoxylate cycle (carbohydrate metabolism) in Collimonas arenae.
